Organism: Kroppenstedtia eburnea DSM 45196, genome GCF_013282215.1 (Bacilli); 5 of 8 orthologous groups of one pathway present.

- Pgl, 6-phosphogluconolactonase (COG0363; EC 3.1.1.31): GXN75_RS15715 (WP_076526099.1, 253 aa)
- Rpe, Ribulose-5-phosphate 3-epimerase (COG0036; EC 5.1.3.1): GXN75_RS10720 (WP_076523267.1, 225 aa)
- RpiB, Ribose 5-phosphate isomerase B (COG0698; EC 5.3.1.6): GXN75_RS16955 (WP_076523749.1, 146 aa)
- TktA, Transketolase (COG0021; EC 2.2.1.1): GXN75_RS13635 (WP_040387352.1, 671 aa)
- TalB, Transaldolase (COG0176; EC 2.2.1.2): GXN75_RS17035 (WP_076523729.1, 215 aa)
Not found in this genome: Zwf (COG0364), Gnd (COG0362), RpiA (COG0120)

Pathway or system: Pentose phosphate pathway.
